Phosphonate and phosphinate metabolism in Firmicutes bacterium CAG:272 (metagenomic species pangenome msp_0447)
Subsystem of Gut microbiome atlas model msp_0447, a genome-scale metabolic model of Firmicutes bacterium CAG:272 (metagenomic species pangenome msp_0447). It holds 4 reactions.
The model file names no subsystems; reactions are grouped by the subsystem or pathway that their identifiers have in BiGG, VMH, KEGG or MetaCyc, so a group may be only a fragment of its pathway.

1. Phosphoenolpyruvate 2,3-phosphonomutase (rxn00462), EC 5.4.2.9
   Phosphoenolpyruvate => H+ + 3-Phosphonopyruvate  (cytosol)

2. CTP:choline-phosphate cytidylyltransferase (rxn01885), EC 2.7.7.15
   CTP + H+ + 2-Trimethylaminoethylphosphonate <=> PPi + CMP-2-trimethylaminoethylphosphonate  (cytosol)

3. (2-Aminoethyl)phosphonate:pyruvate aminotransferase (rxn02900), EC 2.6.1.37
   Pyruvate + Ciliatine <=> L-Alanine + Phosphonoacetaldehyde  (cytosol)

4. acetyl-CoA:demethylphosphinothricin N-acetyltransferase (rxn14043), EC 2.3.1.-, 2.3.1.183
   Acetyl-CoA + Demethylphosphinothricin <=> CoA + N-Adpt  (cytosol)